7-cyano-7-deazaguanine biosynthesis in Muribaculum intestinale

Class: Purine metabolism. Proteins placed by automatic annotation (unreviewed entries).

Member: 6-carboxytetrahydropterin synthase (EC 4.1.2.50). Genes: A4V02_06835 (A0A1B1S9K5), A4V02_07255 (A0A1B1S9R4)
  7,8-dihydroneopterin 3'-triphosphate + H2O = 6-carboxy-5,6,7,8-tetrahydropterin + triphosphate + acetaldehyde + 2 H(+) [RHEA:27966]
Member: 7-carboxy-7-deazaguanine synthase (EC 4.3.99.3). Genes: queE (A4V02_07250, A0A1B1SD98)
  6-carboxy-5,6,7,8-tetrahydropterin + H(+) = 7-carboxy-7-carbaguanine + NH4(+) [RHEA:27974]
Member: 7-cyano-7-deazaguanine synthase (EC 6.3.4.20). Genes: queC (A4V02_08715, A0A1B1SAH1)
  7-carboxy-7-carbaguanine + NH4(+) + 2 ATP = 7-cyano-7-carbaguanine + 2 AMP + 2 diphosphate + 2 H(+) [RHEA:27982]
